A KEGG organism pathway
Organism: Pseudoalteromonas xiamenensis (Prokaryotes > Bacteria > other Gammaproteobacteria > Pseudoalteromonas)
Derived from the reference map by orthology, which does not show that the pathway is active here.

Reactions:
* L-Aspartate => L-Asparagine. ATP + L-Aspartate + Ammonia <=> AMP + Diphosphate + L-Asparagine (R00483, EC 6.3.1.1). Catalysed by aspartate--ammonia ligase: J5O05_12470.
* L-Asparagine => L-Aspartate. L-Asparagine + H2O <=> L-Aspartate + Ammonia (R00485, EC 3.5.1.1). Catalysed by L-asparaginase: ansA (J5O05_01575); L-asparaginase / beta-aspartyl-peptidase: J5O05_03290.
* 3-Cyano-L-alanine => gamma-Glutamyl-beta-cyanoalanine. 3-Cyano-L-alanine + L-Glutamate <=> gamma-Glutamyl-beta-cyanoalanine + H2O (R03970, EC 2.3.2.2). Catalysed by gamma-glutamyltranspeptidase / glutathione hydrolase: ggt (J5O05_01460), ggt (J5O05_07355).
* 3-Aminopropiononitrile => gamma-Glutamyl-beta-aminopropiononitrile. 3-Aminopropiononitrile + L-Glutamate <=> gamma-Glutamyl-beta-aminopropiononitrile + H2O (R03971, EC 2.3.2.2). Catalysed by gamma-glutamyltranspeptidase / glutathione hydrolase: ggt.
* Glycine <=> L-Serine. 5,10-Methylenetetrahydrofolate + Glycine + H2O <=> Tetrahydrofolate + L-Serine (R00945, EC 2.1.2.1). Catalysed by glycine hydroxymethyltransferase: J5O05_13570.

This pathway is Cyanoamino acid metabolism - Pseudoalteromonas xiamenensis.
KEGG pathway pxi00460
Class: Metabolism > Metabolism of other amino acids
